Nucleotide salvage pathway in Cetobacterium somerae ATCC BAA 47401
Subsystem of AGORA2 Cetobacterium somerae ATCC BAA 47401, a genome-scale metabolic model of Cetobacterium somerae ATCC BAA 47401, version 2.01. It holds 4 reactions and 3 genes.

1. Adenine Phosphoribosyltransferase (ADPT), EC 2.4.2.7, 2.4.2.8
   Adenine + 5-Phospho-alpha-D-ribose 1-diphosphate -> AMP + Diphosphate  (cytosol)
   Genes: g.209858.CDS.2390

2. Guanine Phosphoribosyltransferase (GUAPRT), EC 2.4.2.22, 2.4.2.7, 2.4.2.8
   Guanine + 5-Phospho-alpha-D-ribose 1-diphosphate -> GMP + Diphosphate  (cytosol)
   Genes: g.209858.CDS.521

3. Hypoxanthine Phosphoribosyltransferase (Hypoxanthine) (HXPRT), EC 2.4.2.8
   Hypoxanthine + 5-Phospho-alpha-D-ribose 1-diphosphate -> IMP + Diphosphate  (cytosol)
   Genes: g.209858.CDS.521

4. uracil phosphoribosyltransferase (UPPRT), EC 2.4.2.9
   5-Phospho-alpha-D-ribose 1-diphosphate + uracil -> Diphosphate + UMP  (cytosol)
   Genes: g.209858.CDS.2623 and unknown gene

Genes: g.209858.CDS.2390, g.209858.CDS.521, g.209858.CDS.2623